XMP biosynthesis via de novo pathway in Flagellimonas lutaonensis

Class: Purine metabolism. Proteins placed by automatic annotation (unreviewed entries).

Sub-pathway: XMP from IMP
Step 1 of 1: IMP dehydrogenase (EC 1.1.1.205). Genes: guaB (VC82_447, A0A0D5YQG9)
  IMP + NAD(+) + H2O = XMP + NADH + H(+) [RHEA:11708]
